Glycosylphosphatidylinositol-anchor biosynthesis in Penicillium ucsense

Class: Glycolipid biosynthesis. Proteins placed by automatic annotation (unreviewed entries).

Other members. Genes: PECM_000654 (A0A8J8VXU0), PECM_007804 (A0A8J8VZT1), PECM_006511 (A0A8J8W175), PECM_001134 (A0A8J8W6R6), PECM_003056 (A0A8J8W6Y1), PECM_004574 (A0A8J8W808), PECM_000090 (A0A8J8W8M8), PECM_000171 (A0A8J8W8S5), PECM_006364 (A0A8J8WBP5), PECM_001276 (A0A8J8WFK4), PECM_008019 (A0A8J8WH05), PECM_008807 (A0A8J8WH97), PECM_008888 (A0A8J8WIC9), PECM_003421 (A0A8J8WIN7), PECM_006032 (A0A8J8WJX3), PECM_003920 (A0A8J8WL42), PECM_005470 (A0A8J8WN88)
